Pathway: Tight junction - Trachypithecus francoisi (Francois's langur)
KEGG pathway tfn04530
Organism: Trachypithecus francoisi (Francois's langur) (Eukaryotes > Animals > Mammals > Primates)
Derived from the reference map by orthology, which does not show that the pathway is active here.
Class: Cellular Processes > Cellular community - eukaryotes

Tight junctions (TJs) are essential for establishing a selectively permeable barrier to diffusion through the paracellular space between neighboring cells. TJs are composed of at least three types of transmembrane protein -occludin, claudin and junctional adhesion molecules (JAMs)- and a cytoplasmic 'plaque' consisting of many different proteins that form large complexes. These are proposed to be involved in junction assembly, barrier regulation, cell polarity, gene transcription, and other pathways.

## Interactions and regulation (reference wiring, genes placed by orthology)
  CRB3 binds PARD6G/PARD6B/PARD6A and PALS1.
  PARD6G/PARD6B/PARD6A binds PALS1 and PRKCI/PRKCZ.
  PRKCI/PRKCZ binds AMOT/AMOTL1/AMOTL2.
  PRKCI/PRKCZ activates PARD3 and LLGL2/LLGL1 by phosphorylation.
  AMOT/AMOTL1/AMOTL2 inhibits ARHGAP17.
  ARHGAP17 inhibits CDC42/117063724 [CDC42] and RAC1/117085754 [RAC1].
  PARD3 inhibits TIAM1.
  TIAM1 activates RAC1/117085754 [RAC1].
  LLGL2/LLGL1 binds DLG1 and SCRIB.
  PALS1 binds MPP4, PATJ and MPDZ.
  PATJ binds AMOT/AMOTL1/AMOTL2.
  MPDZ binds AMOT/AMOTL1/AMOTL2.
  CDC42/117063724 [CDC42] activates PARD6G/PARD6B/PARD6A.
  PPP2CA group (PPP2CA, PPP2CB, PPP2R1A, PPP2R2B, PPP2R2D, PPP2R2C, PPP2R2A) inhibits PRKCI/PRKCZ by dephosphorylation.
  NF2 inhibits AMOT/AMOTL1/AMOTL2.
  CLDN23 group (CLDN23, CLDN10, CLDN7, CLDN15, CLDN4, CLDN3, CLDN12, CLDN2, CLDN34, CLDN25, CLDN11, CLDN18, CLDN1, CLDN16, CLDN22, CLDN19, CLDN17, CLDN8, CLDN14, CLDN5, CLDN20, CLDN6, CLDN9, 117086177 [CLDN], 117095398 [CLDN]) binds CLDN23 group.
  CLDN23 group binds TJP3, PARD3 and TJP1.
  TJP3 binds PATJ.
  TJP1 binds TJAP1.
  TJAP1 binds the complex of DLG3 + DLG2.
  TJP1 binds CGN and CGNL1.
  CGN activates GATA4.
  CGN inhibits ARHGEF2.
  ARHGEF2 activates RHOA.
  RHOA activates GATA4.
  GATA4 induces expression of CLDN23 group.
  CGNL1 inhibits ARHGEF2.
  OCLN binds OCLN.
  OCLN binds PARD3 and TJP1.
  F11R/JAM2/JAM3 binds F11R/JAM2/JAM3.
  F11R/JAM2/JAM3 binds PARD3 and TJP1.
  POPDC1 binds POPDC1.
  POPDC1 binds TJP1.
  NEDD4/NEDD4L ubiquitinates DLG3.
  MARVELD3 binds MARVELD3.
  MARVELD3 inhibits MAP3K1.
  MAP3K1 activates MAPK9/MAPK8/MAPK10 by phosphorylation.
  MAPK9/MAPK8/MAPK10 activates JUN by phosphorylation.
  JUN induces expression of CD1E group (CD1E, CD1B, CD1C, CD1D, 117076383 [CD1], 117076385 [CD1]).
  TJP1 inhibits YBX3.
  CFTR binds TJP1 and NHERF1.
  NHERF1 binds EZR/RDX/MSN.
  EZR/RDX/MSN binds ACTG1 group (ACTG1, ACTB, 117081956 [ACTB_G1], 117083152 [ACTB_G1], 117094375 [ACTB_G1]).
  HSPA4 inhibits TJP1.
  The complex of CDK4 + SYMPK + YBX3 binds CDK4.
  The complex of CDK4 + SYMPK + YBX3 activates CCND1.
  The complex of CDK4 + SYMPK + YBX3 induces expression of PCNA.
  The complex of CDK4 + SYMPK + YBX3 represses expression of ERBB2 and RUNX1.
  Calcium cation activates MAP3K5.
  MAP3K5 activates MAP2K7.
  MAP2K7 activates MAPK9/MAPK8/MAPK10.
  MAPK9/MAPK8/MAPK10 activates SRC.
  SRC activates TJP1 and OCLN by phosphorylation.
  PRKCE activates EZR/RDX/MSN by phosphorylation.
  TJP1 binds CTTN/HCLS1 and VASP/117090727 [VASP].
  CGN binds ARHGEF18.
  ARHGEF18 activates RHOA.
  ARHGEF18 binds PATJ.
  RHOA activates ROCK1/ROCK2.
  CTTN/HCLS1 binds ACTR2 group (ACTR2, ACTR3B, ACTR3, ARPC5L, ARPC5, ARPC4, ARPC3, ARPC1B, ARPC1A, ARPC2, 117062121 [ARPC3], 117075735 [ARPC3]), ACTG1 group and WHAMM/WAS.
  PPP2CA group inhibits OCLN by dephosphorylation.
  The complex of ACTR2 group + ACTG1 group + WHAMM/WAS binds ACTR2 group.
  PARD3 activates PATJ.
  RAB13 inhibits PRKACA/PRKACB/PRKACG.
  PRKACA/PRKACB/PRKACG activates VASP/117090727 [VASP] by phosphorylation.
  IGSF5 binds IGSF5.
  IGSF5 binds MAGI1.
  MAGI1 binds SYNPO and ACTN1/ACTN4.
  ACTN1/ACTN4 binds MICALL2.
  MICALL2 binds RAB8A/RAB8B and RAB13.
  PRKCI/PRKCZ inhibits EPB41L4B by phosphorylation.
  PRKCI/PRKCZ binds PARD6G/PARD6B/PARD6A.
  PRKCI/PRKCZ activates STK11 by phosphorylation.
  EPB41L4B activates ARHGEF18.
  STK11 activates PRKAA1 group (PRKAA1, PRKAA2, PRKAB2, PRKAB1, PRKAG2, PRKAG1, PRKAG3) by phosphorylation.
  STK11 activates ARHGEF18.
  ACTG1 group binds SYNPO and ACTN1/ACTN4.
  MARVELD2 binds MARVELD2.
  MARVELD2 binds TJP1 and TUBAL3 group (TUBAL3, TUBA1C, TUBA8, 117072720 [TUBA], 117073751 [TUBA], 117084835 [TUBA], 117087546 [TUBA], 117090172 [TUBA], 117090175 [TUBA], 117094495 [TUBA]).
  TUBAL3 group activates CDC42/117063724 [CDC42].
  CDC42/117063724 [CDC42] activates WHAMM/WAS.
  WHAMM/WAS binds ACTR2 group and ACTG1 group.
  ACTR2 group binds ACTG1 group.
  TJP1 binds TUBAL3 group.
  F11R binds F11R.
  F11R binds AFDN.
  AFDN binds TJP1/TJP2 and RAP1A.
  RAP1A indirectly activates ITGB1.
  F11R binds RAPGEF6 and TJP1/TJP2.
  RAPGEF6 activates RAP1A.
  RAP2C inhibits RHOA.

## Genes
  117062121: actin related protein 2/3 complex, subunit 3 [K05756]
  PRKCE (117062364): protein kinase C epsilon type isoform X1 [K18050; EC 2.7.11.13]
  ROCK2 (117062719): rho-associated protein kinase 2 isoform X1 [K17388; EC 2.7.11.39]
  CLDN23 (117062886): claudin-23 [K06087]
  GATA4 (117063458): transcription factor GATA-4 isoform X1 [K09183]
  CLDN10 (117063600): claudin-10 isoform X1 [K06087]
  117063724: cell division control protein 42 homolog [K04393]
  ROCK1 (117064083): rho-associated protein kinase 1 isoform X1 [K04514; EC 2.7.11.39]
  117064107: myosin regulatory light chain 12A isoform X1 [K12757]
  MYL12B (117064108): myosin regulatory light chain 12B [K12757]
  PARD6G (117064197): LOW QUALITY PROTEIN: partitioning defective 6 homolog gamma [K06093]
  PRKAA1 (117065053): 5'-AMP-activated protein kinase catalytic subunit alpha-1 isoform X1 [K07198; EC 2.7.11.31]
  MAP3K1 (117065147): mitogen-activated protein kinase kinase kinase 1 isoform X1 [K04416; EC 2.7.11.25]
  MARVELD2 (117065222): MARVEL domain-containing protein 2 isoform X1 [K17291]
  OCLN (117065223): occludin isoform X1 [K06088]
  MAPK9 (117065429): mitogen-activated protein kinase 9 isoform X1 [K04440; EC 2.7.11.24]
  SYNPO (117065606): synaptopodin isoform X1 [K21112]
  PPP2R2B (117065664): serine/threonine-protein phosphatase 2A 55 kDa regulatory subunit B beta isoform isoform X1 [K04354]
  PPP2CA (117065862): serine/threonine-protein phosphatase 2A catalytic subunit alpha isoform [K04382; EC 3.1.3.16]
  HSPA4 (117065874): heat shock 70 kDa protein 4 isoform X1 [K09489]
  RAPGEF6 (117065906): rap guanine nucleotide exchange factor 6 isoform X1 [K08020]
  NHERF1 (117066646): Na(+)/H(+) exchange regulatory cofactor NHE-RF1 [K13365]
  LLGL2 (117066682): LLGL scribble cell polarity complex component 2 isoform X1 [K06094]
  ACTG1 (117066827): actin, cytoplasmic 2 [K05692]
  ERBB2 (117067088): receptor tyrosine-protein kinase erbB-2 isoform X1 [K05083; EC 2.7.10.1]
  MYH10 (117067713): myosin-10 isoform X1 [K10352]
  CLDN7 (117067805): claudin-7 [K06087]
  PCNA (117068495): proliferating cell nuclear antigen [K04802]
  MYL9 (117068731): myosin regulatory light polypeptide 9 isoform X1 [K12755]
  SRC (117068749): proto-oncogene tyrosine-protein kinase Src [K05704; EC 2.7.10.2]
  PARD6B (117068925): partitioning defective 6 homolog beta [K06093]
  ACTN1 (117069415): alpha-actinin-1 isoform X1 [K05699]
  PALS1 (117069442): MAGUK p55 subfamily member 5 isoform X1 [K06091]
  WHAMM (117070267): WASP homolog-associated protein with actin, membranes and microtubules [K20479]
  117070467: myosin light polypeptide 6-like [K12751]
  RAB8B (117070546): ras-related protein Rab-8B [K07902]
  CGNL1 (117070596): cingulin-like protein 1 isoform X1 [K21110]
  NEDD4 (117070610): E3 ubiquitin-protein ligase NEDD4 isoform X1 [K10591; EC 2.3.2.26]
  TJP1 (117070956): tight junction protein ZO-1 isoform X1 [K05701]
  ARPC5L (117071106): actin-related protein 2/3 complex subunit 5-like protein [K05754]
  ARPC1B (117072016): actin-related protein 2/3 complex subunit 1B [K05757]
  ARPC1A (117072017): actin-related protein 2/3 complex subunit 1A [K05757]
  ACTR3B (117072265): actin-related protein 3B isoform X1 [K18584]
  CLDN15 (117072349): claudin-15 [K06087]
  CLDN4 (117072543): claudin-4 [K06087]
  117072720: LOW QUALITY PROTEIN: tubulin alpha-3 chain-like [K07374]
  ACTB (117072721): actin, cytoplasmic 1 [K05692]
  CFTR (117072767): cystic fibrosis transmembrane conductance regulator [K05031; EC 5.6.1.6]
  CLDN3 (117072791): claudin-3 [K06087]
  PRKAG2 (117073087): 5'-AMP-activated protein kinase subunit gamma-2 isoform X1 [K07200]
  CLDN12 (117073479): claudin-12 [K06087]
  MICALL2 (117073515): MICAL-like protein 2 isoform X1 [K21068]
  RAC1 (117073672): ras-related C3 botulinum toxin substrate 1 isoform X1 [K04392]
  117073751: tubulin alpha-1B chain-like [K07374]
  MAP2K7 (117074239): dual specificity mitogen-activated protein kinase kinase 7 isoform X1 [K04431; EC 2.7.12.2]
  F11R (117074389): junctional adhesion molecule A [K06089]
  CGN (117074400): cingulin [K06102]
  PRKACA (117074523): cAMP-dependent protein kinase catalytic subunit alpha isoform X1 [K04345; EC 2.7.11.11]
  CRB3 (117074657): protein crumbs homolog 3 [K06090]
  LLGL1 (117074695): lethal(2) giant larvae protein homolog 1 isoform X1 [K06094]
  RAB8A (117074866): ras-related protein Rab-8A [K07901]
  117075415: myosin light chain 6B-like isoform X1 [K12751]
  PRKAB2 (117075492): 5'-AMP-activated protein kinase subunit beta-2 isoform X1 [K07199]
  117075735: actin related protein 2/3 complex, subunit 3 [K05756]
  ARPC5 (117075972): actin-related protein 2/3 complex subunit 5 [K05754]
  RAP1A (117076028): ras-related protein Rap-1A isoform X1 [K04353]
  ARHGEF18 (117076115): rho guanine nucleotide exchange factor 18 isoform X1 [K21066]
  STK11 (117076307): serine/threonine-protein kinase STK11 isoform X1 [K07298; EC 2.7.11.1]
  CD1E (117076380): T-cell surface glycoprotein CD1e, membrane-associated isoform X1 [K06448]
  CD1B (117076381): T-cell surface glycoprotein CD1b [K06448]
  117076383: LOW QUALITY PROTEIN: T-cell surface glycoprotein CD1a-like [K06448]
  CD1C (117076384): T-cell surface glycoprotein CD1c isoform X1 [K06448]
  117076385: LOW QUALITY PROTEIN: T-cell surface glycoprotein CD1a-like [K06448]
  CD1D (117076386): antigen-presenting glycoprotein CD1d isoform X1 [K06448]
  TJP3 (117076549): tight junction protein ZO-3 isoform X1 [K06097]
  ARHGEF2 (117076725): rho guanine nucleotide exchange factor 2 isoform X1 [K12791]
  DLG3 (117077194): LOW QUALITY PROTEIN: disks large homolog 3 [K21098]
  RAP2C (117077350): LOW QUALITY PROTEIN: ras-related protein Rap-2c [K07839]
  CLDN2 (117077392): claudin-2 [K06087]
  MSN (117077445): moesin isoform X1 [K05763]
  AMOT (117077580): LOW QUALITY PROTEIN: angiomotin [K16819]
  CLDN34 (117078099): claudin-34 [K06087]
  WAS (117078274): LOW QUALITY PROTEIN: wiskott-Aldrich syndrome protein [K05747]
  SCRIB (117078986): protein scribble homolog isoform X1 [K16175]
  RDX (117079987): radixin isoform X1 [K05762]
  117080053: myosin light polypeptide 6-like [K12751]
  CLDN25 (117080182): putative claudin-25 [K06087]
  CTTN (117080857): src substrate cortactin isoform X1 [K06106]
  AMOTL1 (117081231): angiomotin-like protein 1 isoform X1 [K06104]
  RHOA (117081433): transforming protein RhoA [K04513]
  DLG2 (117081453): disks large homolog 2 isoform X1 [K12075]
  CCND1 (117081518): G1/S-specific cyclin-D1 [K04503]
  JAM3 (117081764): junctional adhesion molecule C [K06785]
  117081956: actin, cytoplasmic 1-like [K05692]
  ITGB1 (117082160): integrin beta-1 isoform X1 [K05719]
  TUBAL3 (117082443): tubulin alpha chain-like 3 [K07374]
  PPP2R2D (117082567): serine/threonine-protein phosphatase 2A 55 kDa regulatory subunit B delta isoform isoform X1 [K04354]
  PARD3 (117082638): partitioning defective 3 homolog isoform X1 [K04237]
  MAPK8 (117082864): mitogen-activated protein kinase 8 isoform X1 [K04440; EC 2.7.11.24]
  CACNA1D (117083004): voltage-dependent L-type calcium channel subunit alpha-1D isoform X1 [K04851]
  MAGI1 (117083098): membrane-associated guanylate kinase, WW and PDZ domain-containing protein 1 isoform X1 [K05631]
  117083152: actin [K05692]
  ARPC4 (117083219): actin-related protein 2/3 complex subunit 4 isoform X1 [K05755]
  HCLS1 (117083436): hematopoietic lineage cell-specific protein [K06106]
  PRKCI (117083715): protein kinase C iota type [K06069; EC 2.7.11.13]
  CLDN11 (117083723): claudin-11 isoform X1 [K06087]
  CLDN18 (117084141): claudin-18 isoform X1 [K06087]
  AMOTL2 (117084160): angiomotin-like protein 2 isoform X1 [K06104]
  CLDN1 (117084379): claudin-1 [K06087]
  CLDN16 (117084380): claudin-16 [K06087]
  DLG1 (117084441): disks large homolog 1 isoform X1 [K12076]
  117084835: tubulin alpha-3 chain [K07374]
  PPP2R2C (117085110): protein phosphatase 2, regulatory subunit B, gamma isoform X1 [K04354]
  MAPK10 (117085362): mitogen-activated protein kinase 10 isoform X1 [K04440; EC 2.7.11.24]
  117085754: ras-related C3 botulinum toxin substrate 1-like [K04392]
  CLDN22 (117086175): LOW QUALITY PROTEIN: claudin-22 [K06087]
  117086177: putative claudin-24 [K06087]
  TJAP1 (117087264): tight junction-associated protein 1 isoform X1 [K06105]
  ARHGAP17 (117087476): rho GTPase-activating protein 17 isoform X1 [K20638]
  117087546: tubulin alpha-3 chain [K07374]
  MARVELD3 (117088009): MARVEL domain-containing protein 3 isoform X1 [K21099]
  PARD6A (117088453): partitioning defective 6 homolog alpha isoform X1 [K06093]
  PRKAB1 (117089314): 5'-AMP-activated protein kinase subunit beta-1 isoform X1 [K07199]
  ARPC3 (117089416): actin-related protein 2/3 complex subunit 3 [K05756]
  CDK4 (117089862): cyclin-dependent kinase 4 [K02089; EC 2.7.11.22]
  MYL6B (117089947): myosin light chain 6B isoform X1 [K12751]
  MYL6 (117089948): myosin light polypeptide 6 isoform X1 [K12751]
  117090172: tubulin alpha-1A chain isoform X1 [K07374]
  TUBA1C (117090173): tubulin alpha-1C chain [K07374]
  117090175: tubulin alpha-1B chain [K07374]
  PRKAG1 (117090183): 5'-AMP-activated protein kinase subunit gamma-1 isoform X1 [K07200]
  YBX3 (117090546): Y-box-binding protein 3 isoform X1 [K06099]
  117090727: LOW QUALITY PROTEIN: vasodilator-stimulated phosphoprotein-like [K06274]
  VASP (117091405): vasodilator-stimulated phosphoprotein isoform X1 [K06274]
  SYMPK (117091419): symplekin [K06100]
  MYH14 (117091620): LOW QUALITY PROTEIN: myosin-14 [K10352]
  PRKAA2 (117091972): 5'-AMP-activated protein kinase catalytic subunit alpha-2 [K07198; EC 2.7.11.31]
  JUN (117091985): transcription factor AP-1 [K04448]
  PATJ (117092002): inaD-like protein isoform X1 [K06092]
  PRKACB (117092158): cAMP-dependent protein kinase catalytic subunit beta isoform X1 [K04345; EC 2.7.11.11]
  ACTN4 (117092482): alpha-actinin-4 isoform X1 [K05699]
  CDC42 (117093160): cell division control protein 42 homolog isoform X1 [K04393]
  PRKCZ (117093432): protein kinase C zeta type isoform X1 [K18952; EC 2.7.11.13]
  PPP2R1A (117093595): serine/threonine-protein phosphatase 2A 65 kDa regulatory subunit A alpha isoform [K03456]
  PPP2R2A (117093681): serine/threonine-protein phosphatase 2A 55 kDa regulatory subunit B alpha isoform isoform X1 [K04354]
  CLDN19 (117093902): claudin-19 isoform X1 [K06087]
  117094375: LOW QUALITY PROTEIN: actin-like [K05692]
  117094495: tubulin alpha-4A chain isoform X1 [K07374]
  PRKAG3 (117094511): 5'-AMP-activated protein kinase subunit gamma-3 isoform X1 [K07200]
  ARPC2 (117094538): actin-related protein 2/3 complex subunit 2 [K05758]
  PPP2CB (117094544): serine/threonine-protein phosphatase 2A catalytic subunit beta isoform [K04382; EC 3.1.3.16]
  MPP4 (117094651): MAGUK p55 subfamily member 4 [K21109]
  ACTR3 (117095103): actin-related protein 3 [K18584]
  117095398: claudin-6-like [K06087]
  JAM2 (117095626): junctional adhesion molecule B [K06735]
  CLDN17 (117095660): claudin-17 [K06087]
  CLDN8 (117095661): claudin-8 [K06087]
  TIAM1 (117095685): T-lymphoma invasion and metastasis-inducing protein 1 isoform X1 [K05731]
  RUNX1 (117095741): runt-related transcription factor 1 isoform X1 [K08367]
  CLDN14 (117095756): LOW QUALITY PROTEIN: claudin-14 [K06087]
  MYH9 (117095959): myosin-9 isoform X1 [K10352]
  CLDN5 (117096039): claudin-5 [K06087]
  TUBA8 (117096062): tubulin alpha-8 chain isoform X1 [K07374]
  NF2 (117096158): merlin isoform X1 [K16684]
  IGSF5 (117096761): LOW QUALITY PROTEIN: immunoglobulin superfamily member 5 [K06786]
  AFDN (117096874): afadin isoform X1 [K05702]
  POPDC1 (117097143): blood vessel epicardial substance [K21108]
  EZR (117097223): ezrin isoform X1 [K08007]
  117097251: myosin light chain 6B-like [K12751]
  CLDN20 (117097252): claudin-20 [K06087]
  MAP3K5 (117097478): mitogen-activated protein kinase kinase kinase 5 isoform X1 [K04426; EC 2.7.11.25]
  MYH11 (117097612): myosin-11 isoform X1 [K10352]
  CLDN6 (117097763): claudin-6 [K06087]
  CLDN9 (117097765): claudin-9 [K06087]
  TJP2 (117098495): tight junction protein ZO-2 isoform X1 [K06098]
  PRKACG (117098498): cAMP-dependent protein kinase catalytic subunit gamma [K04345; EC 2.7.11.11]
  RAB13 (117098531): LOW QUALITY PROTEIN: ras-related protein Rab-13 [K06109]
  MPDZ (117098584): multiple PDZ domain protein isoform X1 [K06095]
  EPB41L4B (117098858): band 4.1-like protein 4B isoform X1 [K21111]
  NEDD4L (117099196): E3 ubiquitin-protein ligase NEDD4-like isoform X1 [K13305; EC 2.3.2.26]
  117099238: myosin light polypeptide 6-like [K12751]
  ACTR2 (117099748): actin-related protein 2 isoform X1 [K17260]

## Compounds on the reference map, across all species
Calcium cation

## Related pathways
  Adherens junction; Regulation of actin cytoskeleton
